L-kynurenine degradation in Rugamonas fusca

Class: Amino-acid degradation. Proteins placed by automatic annotation (unreviewed entries).

Sub-pathway: L-alanine and anthranilate from L-kynurenine
Step 1 of 1: kynureninase (EC 3.7.1.3). Genes: kynU (H3H36_22365, A0A7W2ELK5)
  3-hydroxy-L-kynurenine + H2O = 3-hydroxyanthranilate + L-alanine + H(+) [RHEA:25143]
  L-kynurenine + H2O = anthranilate + L-alanine + H(+) [RHEA:16813]
